Pathway: Glycine, serine and threonine metabolism - Gloeothece verrucosa
KEGG pathway cyj00260
Organism: Gloeothece verrucosa (Prokaryotes > Bacteria > Cyanobacteriota > Gloeothece)
Derived from the reference map by orthology, which does not show that the pathway is active here.
Class: Metabolism > Amino acid metabolism

## Threonine biosynthesis, aspartate => homoserine => threonine (module M00018, complete in this genome)
(1) L-Aspartate => 4-Phospho-L-aspartate. ATP + L-Aspartate <=> ADP + 4-Phospho-L-aspartate (R00480, EC 2.7.2.4). Catalysed by aspartate kinase: Cyan7822_2287.
(2) 4-Phospho-L-aspartate => L-Aspartate 4-semialdehyde. L-Aspartate 4-semialdehyde + Orthophosphate + NADP+ <=> 4-Phospho-L-aspartate + NADPH + H+ (R02291, EC 1.2.1.11). Catalysed by aspartate-semialdehyde dehydrogenase: Cyan7822_1774.
(3) L-Aspartate 4-semialdehyde <=> L-Homoserine. L-Homoserine + NAD+ <=> L-Aspartate 4-semialdehyde + NADH + H+ (R01773, EC 1.1.1.3). Catalysed by homoserine dehydrogenase: Cyan7822_1985. Alternatively: L-Homoserine + NADP+ <=> L-Aspartate 4-semialdehyde + NADPH + H+ (R01775, EC 1.1.1.3). Catalysed by homoserine dehydrogenase: Cyan7822_1985.
(4) L-Homoserine => O-Phospho-L-homoserine. ATP + L-Homoserine <=> ADP + O-Phospho-L-homoserine (R01771, EC 2.7.1.39). Catalysed by homoserine kinase: Cyan7822_1371.
(5) O-Phospho-L-homoserine => L-Threonine. O-Phospho-L-homoserine + H2O <=> L-Threonine + Orthophosphate (R01466, EC 4.2.3.1). Catalysed by threonine synthase: Cyan7822_3332, Cyan7822_1715.

## Glycine cleavage system (module M00621, complete in this genome)
(1) Glycine + Lipoylprotein <=> [Protein]-S8-aminomethyldihydrolipoyllysine + CO2 (R03425, EC 1.4.4.2). Catalysed by glycine cleavage system P protein (glycine dehydrogenase): Cyan7822_2085.
(2) [Protein]-S8-aminomethyldihydrolipoyllysine + Tetrahydrofolate <=> Dihydrolipoylprotein + 5,10-Methylenetetrahydrofolate + Ammonia (R04125, EC 2.1.2.10). Catalysed by glycine cleavage system T protein (aminomethyltransferase): Cyan7822_2665.
(3) Dihydrolipoylprotein => Lipoylprotein. Dihydrolipoylprotein + NAD+ <=> Lipoylprotein + NADH + H+ (R03815, EC 1.8.1.4). Catalysed by dihydrolipoyl dehydrogenase: Cyan7822_1909.
(4) From the substrate of step 2: Glycine + Tetrahydrofolate => Ammonia + 5,10-Methylenetetrahydrofolate. Glycine + Tetrahydrofolate + NAD+ <=> 5,10-Methylenetetrahydrofolate + Ammonia + CO2 + NADH + H+ (R01221, EC 1.4.1.27). Catalysed by glycine cleavage system P protein (glycine dehydrogenase): Cyan7822_2085; dihydrolipoyl dehydrogenase: Cyan7822_1909; glycine cleavage system T protein (aminomethyltransferase): Cyan7822_2665; glycine cleavage system H protein: Cyan7822_1224.

## Further reactions
  N(gamma)-Acetyldiaminobutyrate => Ectoine. N(gamma)-Acetyldiaminobutyrate <=> H2O + Ectoine (R06979, EC 4.2.1.108). Catalysed by L-ectoine synthase: Cyan7822_6024.
  Sarcosine => Glycine. Sarcosine + H2O + Oxygen <=> Glycine + Formaldehyde + Hydrogen peroxide (R00610, EC 1.5.3.1). Catalysed by sarcosine oxidase: Cyan7822_3859.
  Glycine <=> L-Serine. 5,10-Methylenetetrahydrofolate + Glycine + H2O <=> Tetrahydrofolate + L-Serine (R00945, EC 2.1.2.1). Catalysed by glycine hydroxymethyltransferase: Cyan7822_1465.
  3-Phospho-D-glycerate <=> 3-Phosphonooxypyruvate. 3-Phospho-D-glycerate + NAD+ <=> 3-Phosphonooxypyruvate + NADH + H+ (R01513, EC 1.1.1.95). Catalysed by D-3-phosphoglycerate dehydrogenase / 2-oxoglutarate reductase: Cyan7822_2869.
  Glycine <=> Glyoxylate. Glycine + 2-Oxoglutarate <=> Glyoxylate + L-Glutamate (R00372, EC 2.6.1.44). Catalysed by alanine-glyoxylate transaminase / serine-glyoxylate transaminase / serine-pyruvate transaminase: Cyan7822_4974.
  L-Serine <=> Hydroxypyruvate. L-Serine + Pyruvate <=> Hydroxypyruvate + L-Alanine (R00585, EC 2.6.1.51). Catalysed by alanine-glyoxylate transaminase / serine-glyoxylate transaminase / serine-pyruvate transaminase: Cyan7822_4974.
  L-Serine <=> Glycine. L-Serine + Glyoxylate <=> Hydroxypyruvate + Glycine (R00588, EC 2.6.1.45). Catalysed by alanine-glyoxylate transaminase / serine-glyoxylate transaminase / serine-pyruvate transaminase: Cyan7822_4974.
  L-Serine => L-Tryptophan. L-Serine + Indoleglycerol phosphate <=> L-Tryptophan + D-Glyceraldehyde 3-phosphate + H2O (R02722, EC 4.2.1.20). Catalysed by tryptophan synthase alpha chain: Cyan7822_2350, Cyan7822_2400; tryptophan synthase beta chain: Cyan7822_2399, Cyan7822_1283; tryptophan synthase beta chain: Cyan7822_2052.
  D-Glycerate => 3-Phospho-D-glycerate. ATP + D-Glycerate <=> ADP + 3-Phospho-D-glycerate (R01514, EC 2.7.1.31). Catalysed by D-glycerate 3-kinase: Cyan7822_3583.
  2-Phospho-D-glycerate <=> 3-Phospho-D-glycerate (R01518, EC 5.4.2.11, 5.4.2.12). Catalysed by 2,3-bisphosphoglycerate-dependent phosphoglycerate mutase: Cyan7822_5767; 2,3-bisphosphoglycerate-independent phosphoglycerate mutase: Cyan7822_3393.

## Modules complete in this genome
  Threonine biosynthesis, aspartate => homoserine => threonine (M00018)
  Glycine cleavage system (M00621)
